A KEGG organism pathway
Organism: Shigella flexneri NCTC1 (serotype 2a) (Prokaryotes > Bacteria > Enterobacteria > Shigella)
Derived from the reference map by orthology, which does not show that the pathway is active here.

[Reactions]
- Benzoyl phosphate => Benzoate. Benzoyl phosphate + H2O <=> Benzoate + Orthophosphate (R01421, EC 3.6.1.7). Catalysed by acylphosphatase: yccX (NCTC1_01007).
- Phenol => 4-Hydroxybenzoate. 4-Hydroxybenzoate <=> Phenol + CO2 (R01238, EC 4.1.1.61). Catalysed by vanillate/4-hydroxybenzoate decarboxylase subunit C: bsdC (NCTC1_03039); flavin prenyltransferase: ubiX (NCTC1_02622), pad1 (NCTC1_03040).

Name of this pathway: Aminobenzoate degradation - Shigella flexneri NCTC1 (serotype 2a)
KEGG pathway sft00627
Class: Metabolism > Xenobiotics biodegradation and metabolism
